One subsystem of EMBL GEMs Roseivivax atlanticus 22II s10s, a genome-scale metabolic model of Roseivivax atlanticus 22II s10s: 5 reactions and 8 genes.
The model file names no subsystems; reactions are grouped by the subsystem or pathway that their identifiers have in BiGG, VMH, KEGG or MetaCyc, so a group may be only a fragment of its pathway.

- Acetyl-CoA + Glyoxylate + H2O => CoA + H+ + L-Malate in the cytosol. Malate synthase (EC 2.3.3.9), encoded by WP_043844641.1.
- L-Malate + NADP+ => CO2 + NADPH + Pyruvate in the cytosol. Malic enzyme (NADP) (EC 1.1.1.40), encoded by WP_043844150.1 or WP_043846849.1.
- H2O + Diphosphate => H+ + 2 Phosphate in the cytosol. Inorganic diphosphatase (EC 3.6.1.1), encoded by WP_043841692.1 or WP_043842792.1 or WP_043843806.1 or WP_051487662.1.
- H2O + Inorganic triphosphate => H+ + Phosphate + Diphosphate in the cytosol. Inorganic triphosphatase (EC 3.6.1.25), encoded by WP_043841692.1 or WP_043843806.1.
- ATP + Oxaloacetate => ADP + CO2 + Phosphoenolpyruvate in the cytosol. Phosphoenolpyruvate carboxykinase (EC 4.1.1.49), encoded by WP_043845507.1.

Subsystem: Anaplerotic Reactions